# Novobiocin biosynthesis - Pelodictyon luteolum
KEGG pathway plt00401
Organism: Pelodictyon luteolum (Prokaryotes > Bacteria > Chlorobiota > Pelodictyon)
Derived from the reference map by orthology, which does not show that the pathway is active here.
Class: Metabolism > Biosynthesis of other secondary metabolites

## Reactions
- L-Tyrosine <=> 3-(4-Hydroxyphenyl)pyruvate. L-Tyrosine + 2-Oxoglutarate <=> 3-(4-Hydroxyphenyl)pyruvate + L-Glutamate (R00734, EC 2.6.1.1, 2.6.1.9). Catalysed by aspartate aminotransferase: Plut_1189; histidinol-phosphate aminotransferase: Plut_1206.
- Prephenate => 3-(4-Hydroxyphenyl)pyruvate. Prephenate + NAD+ <=> 3-(4-Hydroxyphenyl)pyruvate + CO2 + NADH + H+ (R01728, EC 1.3.1.12). Catalysed by prephenate dehydrogenase: Plut_2049.
